S-adenosyl-L-methionine biosynthesis

Organism: Brachypodium distachyon
Source: BrachypodiumCyc table of 20230103 (computationally predicted pathway/genome database)

Reaction steps:
1. ATP + L-methionine + H2O => S-adenosyl-L-methionine + phosphate + diphosphate (EC 2.5.1.6; S-ADENMETSYN-RXN)
   enzyme: methionine adenosyltransferase, encoded by Bradi2g11250, Bradi2g12150, Bradi2g12160

Genes (3): Bradi2g11250, Bradi2g12150, Bradi2g12160

Identifier: SAM-PWY
Synonyms: S-adenosylmethionine biosynthesis
Pathway class: S-adenosyl-L-methionine Biosynthesis
Part of: L-methionine salvage cycle I (bacteria and plants); L-methionine salvage cycle II (plants)
Linked pathways: L-methionine -> L-methionine biosynthesis I
Evidence in the reference record: experimental

Summary (from the reference record of this pathway):
The biosynthesis of S-adenosylmethionine (SAM), an important methyl donor, is from methionine. The condensation of methionine and ATP results in a positively charged and thus active sulfonium ion in SAM, and consequently the bounded methyl group can be easily transferred to methyl acceptors.
